Menaquinone biosynthesis in Ornithinimicrobium pratense

Class: Quinol/quinone metabolism. Proteins placed by automatic annotation (unreviewed entries).

Sub-pathway: menaquinol from 1,4-dihydroxy-2-naphthoate
Step 1 of 2: 1,4-dihydroxy-2-naphthoate polyprenyltransferase (EC 2.5.1.74). Genes: menA (FY030_01980, A0A5J6V1J9)
  an all-trans-polyprenyl diphosphate + 1,4-dihydroxy-2-naphthoate + H(+) = a 2-demethylmenaquinol + CO2 + diphosphate [RHEA:26478]
Step 2 of 2: demethylmenaquinone methyltransferase (EC 2.1.1.163). Genes: menG (FY030_12470, A0A5J6V5Z1)
  a 2-demethylmenaquinol + S-adenosyl-L-methionine = a menaquinol + S-adenosyl-L-homocysteine + H(+) [RHEA:42640]

Not placed at a step:
Member: o-succinylbenzoate synthase (EC 4.2.1.113). Genes: menC (FY030_02020, A0A5J6V1Z3)
  (1R,6R)-6-hydroxy-2-succinyl-cyclohexa-2,4-diene-1-carboxylate = 2-succinylbenzoate + H2O [RHEA:10196]
Member: 2-succinyl-5-enolpyruvyl-6-hydroxy-3-cyclohexene-1-carboxylic-acid synthase (EC 2.2.1.9). Genes: menD (FY030_12490, A0A5J6V8L0)
  isochorismate + 2-oxoglutarate + H(+) = 5-enolpyruvoyl-6-hydroxy-2-succinyl-cyclohex-3-ene-1-carboxylate + CO2 [RHEA:25593]
Member: 1,4-dihydroxy-2-naphthoyl-CoA synthase (EC 4.1.3.36). Genes: menB (FY030_02000, A0A5J6V3W8), menB (FY030_15475, A0A5J6V8S2)
  2-succinylbenzoyl-CoA + H(+) = 1,4-dihydroxy-2-naphthoyl-CoA + H2O [RHEA:26562]
Other members. Genes: menC (FY030_06765, A0A5J6V566), menC (FY030_12975, A0A5J6V8E2)
